Organism: Solanum pennellii
Source: PlantRegMap
Method: promoter scan with the factor's binding motif, no further support

Genes with the motif in their promoter (1558):
Sopen05g031310, Sopen12g004720, Sopen05g027850, Sopen00g006560, Sopen12g003180, Sopen09g010880, Sopen10g035170, Sopen01g026280, Sopen03g037030, Sopen04g024690, Sopen10g015350, Sopen06g009540, Sopen03g033230, Sopen09g023150, Sopen10g003520, Sopen02g034330, Sopen03g008300, Sopen08g028400, Sopen07g020780, Sopen12g002650, Sopen01g006580, Sopen03g018970, Sopen07g016320, Sopen02g021110, Sopen07g025360,
Sopen07g006850, Sopen06g020430, Sopen09g006820, Sopen10g023490, Sopen01g038690, Sopen08g029250, Sopen07g024210, Sopen11g005730, Sopen07g010810, Sopen03g023290, Sopen02g023240, Sopen06g029760, Sopen03g041400, Sopen06g018710, Sopen08g018260, Sopen10g029400, Sopen09g030990, Sopen10g017830, Sopen00g003610, Sopen12g006190, Sopen10g033440, Sopen06g032800, Sopen01g006400, Sopen04g006820, Sopen01g005170,
Sopen04g006920, Sopen10g035550, Sopen02g027890, Sopen05g023360, Sopen03g005470, Sopen10g009900, Sopen12g028010, Sopen03g007590, Sopen07g023960, Sopen09g032210, Sopen11g002540, Sopen05g028650, Sopen02g031610, Sopen03g012060, Sopen08g020270, Sopen08g007330, Sopen07g004490, Sopen01g017580, Sopen05g013010, Sopen06g025750, Sopen11g005670, Sopen03g027400, Sopen06g013860, Sopen12g025210, Sopen09g005840,
Sopen02g011620, Sopen11g025500, Sopen01g032410, Sopen02g016120, Sopen03g002810, Sopen02g018570, Sopen01g015150, Sopen04g027060, Sopen11g002060, Sopen07g020480, Sopen04g003060, Sopen10g031300, Sopen01g029720, Sopen06g018910, Sopen12g021530, Sopen07g027660, Sopen04g030190, Sopen07g007160, Sopen02g016440, Sopen01g007990, Sopen05g002030, Sopen07g028930, Sopen09g027380, Sopen11g008680, Sopen12g002280,
Sopen10g033390, Sopen05g034190, Sopen06g018950, Sopen11g018510, Sopen06g013200, Sopen11g011640, Sopen11g001920, Sopen05g028980, Sopen02g023020, Sopen03g016890, Sopen06g011320, Sopen03g039770, Sopen04g025370, Sopen10g033520, Sopen08g008110, Sopen04g020560, Sopen07g003660, Sopen04g004110, Sopen09g001640, Sopen02g011790, Sopen03g034670, Sopen10g027330, Sopen11g001690, Sopen11g024530, Sopen10g004350,
Sopen05g030520, Sopen10g011830, Sopen07g023130, Sopen10g032610, Sopen08g014490, Sopen12g031530, Sopen01g035070, Sopen02g014360, Sopen06g027370, Sopen10g023800, Sopen02g023310, Sopen08g031260, Sopen07g008860, Sopen10g030210, Sopen02g016790, Sopen09g003560, Sopen06g012520, Sopen03g039690, Sopen01g041700, Sopen07g031730, Sopen02g009960, Sopen03g021070, Sopen03g029460, Sopen07g030100, Sopen03g023300,
Sopen10g016510, Sopen03g003210, Sopen01g006320, Sopen07g027650, Sopen07g004810, Sopen08g027480, Sopen05g011630, Sopen01g054070, Sopen06g009340, Sopen07g026690, Sopen09g004560, Sopen11g008780, Sopen03g004620, Sopen05g003990, Sopen04g022010, Sopen07g008960, Sopen05g016660, Sopen04g031700, Sopen03g032600, Sopen01g042970, Sopen01g052270, Sopen07g019610, Sopen01g033190, Sopen08g028780, Sopen04g008090,
Sopen09g014290, Sopen09g023730, Sopen09g023170, Sopen03g020430, Sopen01g040420, Sopen06g023620, Sopen04g019420, Sopen10g027390, Sopen06g029860, Sopen12g007190, Sopen10g005560, Sopen11g016700, Sopen12g033670, Sopen12g022390, Sopen05g009350, Sopen05g007560, Sopen10g015430, Sopen05g032830, Sopen10g034090, Sopen01g005050, Sopen12g022520, Sopen07g024960, Sopen05g030820, Sopen12g013610, Sopen01g011700,
Sopen01g037660, Sopen12g021780, Sopen01g012850, Sopen03g022170, Sopen03g023940, Sopen01g008400, Sopen07g024370, Sopen03g034940, Sopen05g006270, Sopen02g023900, Sopen05g011210, Sopen08g004770, Sopen08g021480, Sopen07g010160, Sopen04g031050, Sopen10g004040, Sopen11g019060, Sopen04g027320, Sopen03g028200, Sopen01g050240, Sopen00g008330, Sopen05g027540, Sopen03g007350, Sopen09g024120, Sopen10g005460,
Sopen07g001510, Sopen02g038260, Sopen04g033820, Sopen03g018210, Sopen03g021580, Sopen01g004410, Sopen05g033050, Sopen08g031470, Sopen06g022290, Sopen04g026930, Sopen01g038990, Sopen00g012800, Sopen08g024130, Sopen02g002770, Sopen12g025030, Sopen00g013560, Sopen11g003960, Sopen06g006340, Sopen02g005710, Sopen02g002530, Sopen02g027450, Sopen03g013710, Sopen09g002220, Sopen09g023780, Sopen10g001100,
Sopen08g008120, Sopen10g006010, Sopen00g002240, Sopen04g027970, Sopen04g003010, Sopen04g004230, Sopen04g001370, Sopen01g034240, Sopen08g013100, Sopen03g021820, Sopen01g021170, Sopen01g054230, Sopen04g033720, Sopen04g021460, Sopen09g033320, Sopen05g034580, Sopen05g030430, Sopen11g001290, Sopen03g022420, Sopen02g017070, Sopen11g025420, Sopen03g034070, Sopen05g013390, Sopen08g027430, Sopen04g006180,
Sopen11g007570, Sopen01g017850, Sopen03g005180, Sopen00g005600, Sopen02g025350, Sopen03g040520, Sopen01g047700, Sopen09g030060, Sopen04g034450, Sopen10g020800, Sopen11g023990, Sopen02g016510, Sopen08g028510, Sopen01g002040, Sopen06g035510, Sopen02g004710, Sopen04g033020, Sopen04g005470, Sopen03g032720, Sopen01g003480, Sopen09g015070, Sopen03g034090, Sopen02g039190, Sopen11g001100, Sopen02g014220,
Sopen01g048210, Sopen07g022100, Sopen12g007860, Sopen01g004170, Sopen07g006300, Sopen11g022150, Sopen01g029130, Sopen01g037170, Sopen06g029570, Sopen07g028610, Sopen12g006920, Sopen01g012450, Sopen08g017450, Sopen09g034010, Sopen04g021220, Sopen03g033740, Sopen04g008390, Sopen01g021770, Sopen10g028810, Sopen08g026190, Sopen05g027420, Sopen01g035410, Sopen11g030520, Sopen03g038900, Sopen10g027320,
Sopen08g002550, Sopen04g004200, Sopen02g008380, Sopen06g024670, Sopen01g016860, Sopen04g001580, Sopen10g020090, Sopen04g018240, Sopen01g036210, Sopen02g022820, Sopen11g015400, Sopen05g031470, Sopen10g034850, Sopen05g031610, Sopen12g011220, Sopen04g011180, Sopen01g053490, Sopen09g027950, Sopen08g017430, Sopen09g005080, Sopen06g031090, Sopen04g030820, Sopen05g014870, Sopen07g027720, Sopen08g018480,
Sopen04g015170, Sopen02g018080, Sopen02g002430, Sopen08g020150, Sopen04g002550, Sopen08g011400, Sopen02g001800, Sopen01g025910, Sopen09g030650, Sopen11g030820, Sopen02g023190, Sopen11g004930, Sopen01g015020, Sopen10g009180, Sopen02g023950, Sopen06g031260, Sopen00g014250, Sopen08g003150, Sopen06g032050, Sopen03g011650, Sopen07g026530, Sopen11g013380, Sopen02g037780, Sopen09g029600, Sopen10g027640,
Sopen02g012390, Sopen04g020480, Sopen02g024110, Sopen03g033710, Sopen05g034040, Sopen11g007160, Sopen06g018560, Sopen01g004470, Sopen09g034210, Sopen02g029350, Sopen11g029800, Sopen12g022870, Sopen03g040280, Sopen11g003610, Sopen02g029690, Sopen01g029840, Sopen01g009390, Sopen09g020800, Sopen02g015560, Sopen05g029070, Sopen12g015010, Sopen11g009680, Sopen06g023240, Sopen08g026570, Sopen03g026050,
Sopen07g023570, Sopen12g030540, Sopen07g002380, Sopen08g002700, Sopen05g029820, Sopen05g005790, Sopen06g031290, Sopen07g024850, Sopen01g053760, Sopen04g023070, Sopen09g031230, Sopen09g030300, Sopen05g030960, Sopen10g035040, Sopen03g002950, Sopen07g001470, Sopen03g033500, Sopen11g001240, Sopen06g035280, Sopen01g044900, Sopen10g009910, Sopen01g008470, Sopen12g022410, Sopen10g009850, Sopen10g004650,
Sopen03g028730, Sopen03g024870, Sopen12g029310, Sopen02g027180, Sopen08g021830, Sopen12g022920, Sopen11g003530, Sopen12g023670, Sopen06g033930, Sopen03g018740, Sopen05g001990, Sopen09g003740, Sopen12g027470, Sopen03g035480, Sopen01g005640, Sopen05g016130, Sopen08g023990, Sopen10g006660, Sopen03g028040, Sopen04g007560, Sopen09g032980, Sopen03g036750, Sopen01g036400, Sopen01g038500, Sopen06g024350,
Sopen09g023710, Sopen03g014250, Sopen07g004720, Sopen02g017720, Sopen12g029280, Sopen10g011960, Sopen02g012750, Sopen02g017240, Sopen01g003080, Sopen11g025710, Sopen08g022530, Sopen05g029250, Sopen03g001500, Sopen11g025620, Sopen02g019210, Sopen04g001890, Sopen01g043350, Sopen06g015130, Sopen08g031210, Sopen03g001330, Sopen06g023210, Sopen07g010400, Sopen01g036310, Sopen01g043900, Sopen09g016050,
Sopen11g030750, Sopen05g017620, Sopen03g021590, Sopen01g021520, Sopen05g005420, Sopen11g023220, Sopen07g013920, Sopen02g031570, Sopen09g029530, Sopen06g022500, Sopen11g003760, Sopen12g033270, Sopen00g006680, Sopen11g009420, Sopen07g018920, Sopen09g013160, Sopen09g030210, Sopen09g024920, Sopen02g007030, Sopen07g005970, Sopen06g029120, Sopen06g013180, Sopen04g010040, Sopen05g015600, Sopen07g003190,
Sopen01g032420, Sopen01g042740, Sopen06g002190, Sopen01g030620, Sopen03g034970, Sopen11g013330, Sopen05g020670, Sopen06g031930, Sopen06g016750, Sopen04g026670, Sopen09g001900, Sopen12g017310, Sopen01g020780, Sopen02g006190, Sopen03g040840, Sopen02g033970, Sopen01g012560, Sopen06g003270, Sopen11g006000, Sopen04g032780, Sopen07g022670, Sopen08g021280, Sopen03g036500, Sopen07g025550, Sopen02g016040,
Sopen01g053500, Sopen01g028860, Sopen01g049630, Sopen06g024570, Sopen08g017540, Sopen12g006970, Sopen05g026630, Sopen01g006930, Sopen03g029480, Sopen09g004160, Sopen05g025500, Sopen08g001730, Sopen01g031640, Sopen08g030690, Sopen07g021100, Sopen09g034440, Sopen04g018150, Sopen06g031340, Sopen09g005990, Sopen12g004580, Sopen02g031960, Sopen11g026250, Sopen12g008320, Sopen01g018380, Sopen04g002350,
Sopen05g018530, Sopen01g025730, Sopen12g016680, Sopen05g019030, Sopen04g001250, Sopen02g011120, Sopen10g010630, Sopen06g014080, Sopen01g026790, Sopen06g004620, Sopen01g038110, Sopen09g017450, Sopen10g028720, Sopen03g032950, Sopen11g025570, Sopen00g003450, Sopen12g031000, Sopen07g021830, Sopen02g025530, Sopen09g025550, Sopen02g010230, Sopen04g031520, Sopen01g010730, Sopen10g035130, Sopen07g004330,
Sopen01g025740, Sopen01g035180, Sopen02g036470, Sopen05g011880, Sopen10g027070, Sopen01g022080, Sopen02g022390, Sopen02g039040, Sopen09g002080, Sopen00g003110, Sopen01g002440, Sopen09g002790, Sopen10g003560, Sopen07g031760, Sopen10g025530, Sopen03g037570, Sopen09g027450, Sopen05g027400, Sopen05g013860, Sopen08g002860, Sopen04g023990, Sopen01g029120, Sopen01g004450, Sopen03g030930, Sopen08g010720,
Sopen11g002280, Sopen07g004260, Sopen01g035660, Sopen04g013140, Sopen03g036560, Sopen07g031650, Sopen02g020510, Sopen02g024300, Sopen03g005700, Sopen01g012720, Sopen09g031530, Sopen05g031130, Sopen06g029170, Sopen01g044330, Sopen11g020320, Sopen06g022600, Sopen12g003770, Sopen04g033570, Sopen01g051910, Sopen01g037520, Sopen04g024790, Sopen10g019080, Sopen06g004400, Sopen09g007070, Sopen09g005200,
Sopen09g008580, Sopen06g028420, Sopen08g009480, Sopen10g031150, Sopen01g039210, Sopen11g007420, Sopen01g039460, Sopen02g025270, Sopen07g026720, Sopen03g022820, Sopen08g026100, Sopen06g024440, Sopen10g032080, Sopen01g042650, Sopen01g024840, Sopen04g007740, Sopen07g022840, Sopen05g034120, Sopen02g006420, Sopen08g017440, Sopen06g032400, Sopen09g004520, Sopen01g051270, Sopen12g014050, Sopen05g027430,
Sopen10g024450, Sopen02g031510, Sopen03g006570, Sopen05g013400, Sopen06g017220, Sopen01g003780, Sopen09g005270, Sopen12g023170, Sopen02g025340, Sopen12g030000, Sopen11g006840, Sopen05g021850, Sopen01g032990, Sopen06g027720, Sopen03g040690, Sopen02g021080, Sopen07g023690, Sopen08g019710, Sopen04g003710, Sopen06g027920, Sopen07g016670, Sopen03g025320, Sopen06g027050, Sopen10g013070, Sopen02g020270,
Sopen01g013710, Sopen12g029250, Sopen02g002280, Sopen03g035940, Sopen01g039630, Sopen03g022710, Sopen05g013840, Sopen02g037680, Sopen10g035220, Sopen11g027900, Sopen02g036010, Sopen00g006980, Sopen03g001010, Sopen06g016450, Sopen12g034550, Sopen01g024050, Sopen01g050840, Sopen09g030880, Sopen01g051790, Sopen04g034400, Sopen07g027940, Sopen05g014830, Sopen02g035630, Sopen08g003700, Sopen05g014910,
Sopen06g009130, Sopen03g004480, Sopen03g029190, Sopen00g004250, Sopen07g033880, Sopen07g032000, Sopen05g004870, Sopen02g038050, Sopen04g025110, Sopen02g014970, Sopen09g005530, Sopen09g027090, Sopen03g041030, Sopen01g015590, Sopen02g015360, Sopen01g044730, Sopen12g007640, Sopen01g003510, Sopen06g025410, Sopen10g018070, Sopen07g025350, Sopen07g001080, Sopen05g018430, Sopen11g014530, Sopen11g022000,
Sopen05g030460, Sopen05g008320, Sopen03g036180, Sopen02g008140, Sopen09g010040, Sopen11g003770, Sopen05g031010, Sopen07g008770, Sopen08g026280, Sopen08g010280, Sopen10g004700, Sopen06g026450, Sopen03g033040, Sopen01g038730, Sopen07g004420, Sopen07g029760, Sopen08g030010, Sopen02g001120, Sopen04g008320, Sopen06g007730, Sopen03g009360, Sopen04g023140, Sopen03g030750, Sopen08g005880, Sopen07g024250,
Sopen11g012490, Sopen02g001180, Sopen02g037110, Sopen06g019660, Sopen09g009460, Sopen01g052350, Sopen01g003070, Sopen06g010930, Sopen02g031630, Sopen04g005790, Sopen10g011810, Sopen08g008150, Sopen04g024860, Sopen01g037780, Sopen05g030560, Sopen12g005960, Sopen03g011020, Sopen06g026360, Sopen03g027870, Sopen01g008210, Sopen00g008050, Sopen05g027460, Sopen08g028860, Sopen01g040960, Sopen09g006100,
Sopen02g013090, Sopen05g010570, Sopen01g002270, Sopen03g033470, Sopen08g003510, Sopen00g014090, Sopen06g022840, Sopen06g029430, Sopen09g026530, Sopen01g047110, Sopen12g022330, Sopen03g021700, Sopen03g036910, Sopen05g007540, Sopen02g020250, Sopen04g036080, Sopen01g022390, Sopen04g024290, Sopen03g038560, Sopen06g023630, Sopen09g021140, Sopen02g012130, Sopen04g034570, Sopen04g003350, Sopen05g033200,
Sopen02g024880, Sopen04g007830, Sopen12g021050, Sopen06g032540, Sopen11g020990, Sopen02g031150, Sopen07g026960, Sopen06g006970, Sopen01g030630, Sopen05g027860, Sopen12g027790, Sopen12g007230, Sopen07g004500, Sopen01g036680, Sopen11g026580, Sopen08g025050, Sopen04g035090, Sopen05g034160, Sopen07g005910, Sopen12g024580, Sopen09g010070, Sopen10g001440, Sopen12g030100, Sopen01g002420, Sopen04g013960,
Sopen10g034430, Sopen06g014700, Sopen04g011000, Sopen04g017470, Sopen02g035830, Sopen00g013350, Sopen12g015730, Sopen10g007480, Sopen07g003560, Sopen09g030030, Sopen01g048200, Sopen02g023010, Sopen05g034790, Sopen02g015060, Sopen03g040160, Sopen03g022590, Sopen10g004600, Sopen11g007600, Sopen04g005610, Sopen06g026650, Sopen09g012030, Sopen12g002740, Sopen11g028320, Sopen04g004440, Sopen02g020750,
Sopen07g023190, Sopen02g004690, Sopen05g010990, Sopen03g003740, Sopen01g052110, Sopen07g017720, Sopen08g024240, Sopen03g016280, Sopen03g005430, Sopen03g036570, Sopen09g029320, Sopen06g033330, Sopen11g029990, Sopen07g024290, Sopen04g014970, Sopen07g003180, Sopen10g002880, Sopen01g032320, Sopen03g030830, Sopen08g014970, Sopen01g040350, Sopen09g029020, Sopen12g003910, Sopen11g022170, Sopen07g028630,
Sopen09g021240, Sopen08g029280, Sopen05g025080, Sopen09g007240, Sopen06g001690, Sopen09g003580, Sopen07g011270, Sopen03g041480, Sopen07g008300, Sopen11g011910, Sopen11g015360, Sopen12g013960, Sopen02g024790, Sopen10g007100, Sopen09g020510, Sopen05g034860, Sopen08g025940, Sopen02g030610, Sopen03g033420, Sopen02g036790, Sopen06g032350, Sopen02g008910, Sopen04g028560, Sopen03g027120, Sopen12g025960,
Sopen08g003910, Sopen03g026040, Sopen01g053120, Sopen09g034520, Sopen06g025130, Sopen07g005730, Sopen05g004280, Sopen05g022840, Sopen05g021070, Sopen05g033460, Sopen10g033330, Sopen02g024430, Sopen05g008670, Sopen12g002720, Sopen09g036070, Sopen06g029440, Sopen11g004560, Sopen09g028710, Sopen07g022320, Sopen10g016040, Sopen06g026970, Sopen07g034090, Sopen01g039640, Sopen03g018430, Sopen09g029270,
Sopen10g024950, Sopen06g018780, Sopen02g037370, Sopen04g034840, Sopen07g002740, Sopen12g004320, Sopen00g003340, Sopen12g018710, Sopen09g001100, Sopen02g013790, Sopen06g004260, Sopen10g013620, Sopen10g027420, Sopen03g027570, Sopen01g031940, Sopen11g005410, Sopen03g021620, Sopen03g032380, Sopen08g025280, Sopen06g033550, Sopen05g031480, Sopen11g002390, Sopen03g036920, Sopen04g030060, Sopen01g019050,
Sopen02g017140, Sopen02g034100, Sopen10g023110, Sopen11g028430, Sopen09g022800, Sopen03g022040, Sopen04g032070, Sopen09g029430, Sopen03g001790, Sopen03g039630, Sopen04g007240, Sopen10g018960, Sopen12g022680, Sopen12g025020, Sopen10g020310, Sopen01g025800, Sopen05g028240, Sopen06g030990, Sopen09g008470, Sopen01g045580, Sopen02g013890, Sopen12g003410, Sopen06g003280, Sopen04g019880, Sopen02g018870,
Sopen09g016860, Sopen07g014520, Sopen04g009370, Sopen03g021040, Sopen02g007040, Sopen03g011350, Sopen02g032640, Sopen08g006810, Sopen00g003910, Sopen09g027650, Sopen07g028230, Sopen08g006730, Sopen07g011190, Sopen03g006810, Sopen04g035910, Sopen03g004700, Sopen09g004950, Sopen03g027720, Sopen10g022980, Sopen02g008870, Sopen11g025800, Sopen05g002170, Sopen02g023800, Sopen08g024750, Sopen09g001490,
Sopen01g008140, Sopen09g018300, Sopen02g026050, Sopen01g053080, Sopen07g030520, Sopen09g007310, Sopen03g033550, Sopen02g014330, Sopen07g001810, Sopen12g007620, Sopen01g021650, Sopen09g005930, Sopen10g002430, Sopen06g012950, Sopen07g030090, Sopen03g007830, Sopen07g030160, Sopen00g010070, Sopen02g015920, Sopen04g030400, Sopen04g020190, Sopen10g022610, Sopen02g036720, Sopen09g035000, Sopen12g033990,
Sopen11g026420, Sopen01g029630, Sopen01g050870, Sopen10g023790, Sopen01g039050, Sopen01g033540, Sopen02g033910, Sopen01g001660, Sopen03g035420, Sopen03g003330, Sopen10g028580, Sopen10g020970, Sopen06g017370, Sopen11g007620, Sopen01g048660, Sopen06g034670, Sopen08g031510, Sopen07g033660, Sopen01g025310, Sopen10g004800, Sopen08g002110, Sopen10g024060, Sopen09g030670, Sopen00g002420, Sopen03g036960,
Sopen10g024650, Sopen02g030180, Sopen03g031010, Sopen01g024370, Sopen03g021690, Sopen11g028300, Sopen03g005170, Sopen01g007510, Sopen11g005340, Sopen01g007900, Sopen02g023990, Sopen07g026220, Sopen07g008740, Sopen03g035320, Sopen12g004670, Sopen07g006790, Sopen10g006510, Sopen07g001600, Sopen01g036030, Sopen08g008240, Sopen05g004970, Sopen02g001780, Sopen03g037960, Sopen02g037640, Sopen04g027300,
Sopen10g027630, Sopen04g016380, Sopen12g026150, Sopen01g033790, Sopen06g031730, Sopen10g002350, Sopen05g007180, Sopen07g003540, Sopen02g008960, Sopen02g034270, Sopen12g007680, Sopen10g013090, Sopen00g009360, Sopen02g033340, Sopen08g017860, Sopen06g010920, Sopen04g001450, Sopen09g030890, Sopen06g011430, Sopen05g004360, Sopen05g016480, Sopen03g034660, Sopen08g002710, Sopen01g027320, Sopen08g021090,
Sopen05g025440, Sopen01g048240, Sopen10g030670, Sopen08g001030, Sopen00g006990, Sopen01g043270, Sopen03g035290, Sopen01g025150, Sopen07g003650, Sopen06g026530, Sopen05g028230, Sopen07g005890, Sopen01g037890, Sopen01g033830, Sopen09g022330, Sopen04g024400, Sopen08g007600, Sopen05g025830, Sopen01g002690, Sopen05g031160, Sopen06g006940, Sopen05g001670, Sopen05g003880, Sopen06g013250, Sopen12g027240,
Sopen12g002220, Sopen01g048840, Sopen10g001460, Sopen11g028400, Sopen09g035010, Sopen06g014810, Sopen08g016430, Sopen04g007300, Sopen12g025890, Sopen08g003810, Sopen02g035840, Sopen02g037320, Sopen06g033160, Sopen12g032080, Sopen07g026090, Sopen03g031180, Sopen01g024260, Sopen06g005440, Sopen03g006590, Sopen07g031160, Sopen12g022990, Sopen10g015710, Sopen04g033340, Sopen04g035650, Sopen03g010130,
Sopen06g033180, Sopen02g034110, Sopen08g028070, Sopen03g004650, Sopen02g035040, Sopen02g026140, Sopen03g008080, Sopen02g038310, Sopen07g021900, Sopen07g032410, Sopen01g030790, Sopen03g029300, Sopen10g003580, Sopen06g032750, Sopen01g047650, Sopen05g027920, Sopen01g052720, Sopen06g002180, Sopen01g033760, Sopen07g025580, Sopen04g005590, Sopen01g003770, Sopen04g031620, Sopen10g035770, Sopen06g001440,
Sopen03g038880, Sopen01g021180, Sopen07g030770, Sopen09g007760, Sopen01g053840, Sopen02g025600, Sopen12g026530, Sopen01g008310, Sopen09g032880, Sopen12g007130, Sopen09g027510, Sopen03g040360, Sopen02g033290, Sopen10g004340, Sopen02g019620, Sopen12g032350, Sopen12g031490, Sopen11g010510, Sopen12g023400, Sopen01g002670, Sopen03g028520, Sopen05g026370, Sopen01g020860, Sopen07g033110, Sopen03g008590,
Sopen05g033410, Sopen02g023870, Sopen06g031660, Sopen10g034120, Sopen12g001120, Sopen01g001930, Sopen12g014620, Sopen08g004390, Sopen06g019550, Sopen04g027750, Sopen04g018430, Sopen10g035670, Sopen05g008380, Sopen12g007050, Sopen06g028690, Sopen08g024180, Sopen02g023000, Sopen04g006490, Sopen04g035180, Sopen01g022530, Sopen02g014200, Sopen04g031830, Sopen10g017800, Sopen01g052530, Sopen02g024200,
Sopen05g003110, Sopen03g008170, Sopen01g044490, Sopen04g023660, Sopen07g025390, Sopen09g016930, Sopen00g006250, Sopen04g008600, Sopen01g010590, Sopen03g035810, Sopen08g003220, Sopen04g027980, Sopen01g039160, Sopen01g010160, Sopen04g029390, Sopen08g015400, Sopen11g008160, Sopen04g007850, Sopen11g005420, Sopen03g039040, Sopen02g014810, Sopen01g050340, Sopen09g008650, Sopen01g032630, Sopen07g002630,
Sopen04g032740, Sopen04g008590, Sopen00g006160, Sopen12g002700, Sopen09g012420, Sopen10g017740, Sopen03g027300, Sopen03g004530, Sopen04g035440, Sopen07g002780, Sopen09g008070, Sopen04g027470, Sopen12g006060, Sopen08g025250, Sopen05g014880, Sopen08g021600, Sopen07g020460, Sopen05g025970, Sopen09g013700, Sopen01g003540, Sopen02g012970, Sopen05g012640, Sopen06g004670, Sopen10g001280, Sopen12g009740,
Sopen02g001320, Sopen06g029900, Sopen01g005800, Sopen01g010890, Sopen01g031310, Sopen01g045350, Sopen04g033510, Sopen11g012220, Sopen01g015670, Sopen01g032570, Sopen08g024980, Sopen01g033870, Sopen04g036220, Sopen04g001230, Sopen01g037620, Sopen12g006070, Sopen04g004780, Sopen01g029670, Sopen04g022220, Sopen06g004410, Sopen07g030850, Sopen07g029740, Sopen04g025320, Sopen07g020490, Sopen03g033860,
Sopen09g004130, Sopen12g016250, Sopen12g002060, Sopen06g018030, Sopen09g022810, Sopen05g018420, Sopen01g029430, Sopen02g018190, Sopen01g043420, Sopen01g034910, Sopen05g005960, Sopen05g009300, Sopen03g040620, Sopen02g029130, Sopen08g022920, Sopen02g028460, Sopen07g030640, Sopen12g005620, Sopen02g030280, Sopen02g013080, Sopen04g007290, Sopen05g032840, Sopen03g035660, Sopen06g019160, Sopen01g052310,
Sopen02g015390, Sopen11g028710, Sopen09g013020, Sopen12g003940, Sopen12g003640, Sopen11g013170, Sopen03g025620, Sopen06g025040, Sopen10g031680, Sopen01g032300, Sopen06g010000, Sopen03g039260, Sopen01g036840, Sopen06g027120, Sopen06g030560, Sopen05g031670, Sopen05g031500, Sopen01g012870, Sopen08g012890, Sopen03g021640, Sopen12g034670, Sopen05g011940, Sopen07g021790, Sopen03g033920, Sopen02g024220,
Sopen02g005730, Sopen02g036460, Sopen12g033600, Sopen08g018820, Sopen08g019020, Sopen08g022290, Sopen03g040560, Sopen11g009520, Sopen01g031700, Sopen05g019640, Sopen08g024730, Sopen12g029390, Sopen06g033430, Sopen01g045800, Sopen12g029270, Sopen04g023050, Sopen10g028910, Sopen12g005010, Sopen08g020730, Sopen01g039110, Sopen08g024570, Sopen02g034680, Sopen07g004740, Sopen03g007390, Sopen12g032070,
Sopen02g024850, Sopen02g022990, Sopen02g017980, Sopen10g034370, Sopen11g015730, Sopen01g001260, Sopen03g034080, Sopen09g019340, Sopen07g025480, Sopen03g032670, Sopen10g034040, Sopen10g021380, Sopen11g007060, Sopen08g030410, Sopen09g021150, Sopen06g002410, Sopen03g038680, Sopen11g026960, Sopen01g028910, Sopen11g028960, Sopen03g030250, Sopen12g024550, Sopen08g018050, Sopen01g018270, Sopen06g003580,
Sopen09g032810, Sopen07g007980, Sopen08g024950, Sopen11g008950, Sopen03g037260, Sopen01g023080, Sopen01g039770, Sopen01g023910, Sopen06g024270, Sopen08g002190, Sopen00g006130, Sopen06g033270, Sopen05g002120, Sopen06g031280, Sopen01g051530, Sopen12g004870, Sopen12g031920, Sopen08g029940, Sopen12g014610, Sopen03g026170, Sopen04g007170, Sopen07g024000, Sopen02g030750, Sopen09g003040, Sopen01g002140,
Sopen06g001550, Sopen01g048380, Sopen10g027140, Sopen07g029750, Sopen05g024810, Sopen01g016880, Sopen10g005110, Sopen09g002500, Sopen04g002190, Sopen10g035110, Sopen08g002130, Sopen01g007680, Sopen07g032700, Sopen07g032430, Sopen00g004420, Sopen12g025670, Sopen10g028820, Sopen00g006970, Sopen08g024190, Sopen10g023880, Sopen12g014740, Sopen03g036590, Sopen05g032030, Sopen03g031660, Sopen01g010440,
Sopen03g034750, Sopen09g029200, Sopen01g051370, Sopen06g004600, Sopen07g032010, Sopen09g032590, Sopen05g004640, Sopen07g033680, Sopen04g019900, Sopen12g002120, Sopen05g001900, Sopen01g030780, Sopen03g025500, Sopen06g004280, Sopen01g048360, Sopen01g006350, Sopen08g015840, Sopen02g006770, Sopen03g005060, Sopen03g030760, Sopen01g034570, Sopen07g009840, Sopen11g018870, Sopen10g001600, Sopen02g006730,
Sopen04g016940, Sopen02g035420, Sopen01g022850, Sopen07g023120, Sopen05g002610, Sopen06g018360, Sopen12g003710, Sopen12g028490, Sopen10g026220, Sopen01g034530, Sopen11g029300, Sopen05g014080, Sopen01g007700, Sopen04g014920, Sopen00g012920, Sopen08g002610, Sopen03g013680, Sopen03g024200, Sopen06g015630, Sopen01g037100, Sopen06g015280, Sopen06g034610, Sopen10g008410, Sopen03g029210, Sopen04g035370,
Sopen04g021710, Sopen06g031190, Sopen11g003240, Sopen01g053670, Sopen06g024230, Sopen07g023070, Sopen08g024580, Sopen12g015280, Sopen05g009420, Sopen01g038860, Sopen10g024120, Sopen01g031630, Sopen01g002330, Sopen12g031480, Sopen12g032390, Sopen05g014430, Sopen03g013300, Sopen09g034250, Sopen09g004740, Sopen05g024000, Sopen02g016280, Sopen04g008150, Sopen12g002710, Sopen11g006730, Sopen06g024710,
Sopen02g038810, Sopen08g021650, Sopen01g041560, Sopen00g001220, Sopen11g003650, Sopen01g051260, Sopen01g047900, Sopen04g001170, Sopen03g040920, Sopen10g029390, Sopen05g021410, Sopen12g032710, Sopen01g008190, Sopen05g022120, Sopen12g029130, Sopen08g025740, Sopen01g039410, Sopen12g001710, Sopen07g001090, Sopen06g004690, Sopen12g017710, Sopen05g016310, Sopen03g037990, Sopen06g020450, Sopen06g031690,
Sopen01g004000, Sopen11g023470, Sopen02g012200, Sopen01g004330, Sopen01g052060, Sopen01g027590, Sopen11g025580, Sopen03g040830

Regulon: Sopen04g032440 targets
